Organism: Mus musculus (translated from human by orthology)
Evidence: text mining, prediction, high-throughput screens or automatic expansion of pathway diagrams; not curated as such by hand

Text-mined or predicted regulation:
1. Transcription factors without a cited paper, each regulates transcription of [this gene product]: Cebpa, Ctcf, E2f1, Egr1, Hnf4a [PAZAR, DoRothEA confidence D]

Target: BC048671
Identifier: Q8C5S3
Protein name: Uncharacterized protein C3orf22 homolog